EMBL GEMs Bacillus selenitireducens MLS10: Valine, leucine and isoleucine degradation
Organism: Bacillus selenitireducens MLS10
7 reactions and 7 genes.
The model file names no subsystems; reactions are grouped by the subsystem or pathway that their identifiers have in BiGG, VMH, KEGG or MetaCyc, so a group may be only a fragment of its pathway.

reaction | equation | compartment | EC | gene rule | PMID
ECOAH12: 3-hydroxyacyl-CoA dehydratase (3-hydroxyisobutyryl-CoA) (mitochondria) | H2O + 2-Methylprop-2-enoyl-CoA -> (S)-3-Hydroxyisobutyryl-CoA | cytosol | 4.2.1.17 | - | -
ECOAH9ir: 2 Methylprop 2 enoyl CoA  2 Methylbut 2 enoyl CoA | H2O + Trans-2-Methylbut-2-enoyl-CoA <-> (S)-3-Hydroxy-2-methylbutyryl-CoA | cytosol | 4.2.1.17 | WP_013172330.1 | -
HACD9: 3 hydroxyacyl CoA dehydrogenase  2 Methylacetoacetyl CoA | NAD+ + (S)-3-Hydroxy-2-methylbutyryl-CoA <-> H+ + NADH + 2-Methyl-3-acetoacetyl-CoA | cytosol | 1.1.1.35 | WP_013172081.1 | -
MACCOAT: 2-Methylacetyl-CoA thiolase | CoA + 2-Methyl-3-acetoacetyl-CoA -> Acetyl-CoA + Propanoyl-CoA | cytosol | 2.3.1.9 | WP_013172082.1 | -
OIVD1r: 2-oxoisovalerate dehydrogenase (acylating; 4-methyl-2-oxopentaoate) | 4-Methyl-2-oxopentanoate + CoA + NAD+ -> CO2 + NADH + Isovaleryl-CoA | cytosol | 1.2.1.25 | WP_013173177.1 and WP_013173178.1 and WP_013173179.1 and WP_013173180.1 | -
OIVD2: 2-oxoisovalerate dehydrogenase (acylating; 3-methyl-2-oxobutanoate) | 3-Methyl-2-oxobutanoate + CoA + NAD+ -> CO2 + NADH + Isobutyryl-CoA | cytosol | 1.2.1.25 | WP_013173177.1 and WP_013173178.1 and WP_013173179.1 and WP_013173180.1 | -
OIVD3: 2-oxoisovalerate dehydrogenase (acylating; 3-methyl-2-oxopentanoate) | (S)-3-Methyl-2-oxopentanoate + CoA + NAD+ -> CO2 + NADH + 2-Methylbutanoyl-CoA | cytosol | 1.2.1.25 | WP_013173177.1 and WP_013173178.1 and WP_013173179.1 and WP_013173180.1 | -

Genes: WP_013172330.1, WP_013172081.1, WP_013172082.1, WP_013173177.1, WP_013173178.1, WP_013173179.1, WP_013173180.1